Organism: Rasiella rasia. Proteins placed by automatic annotation (unreviewed entries).

Sub-pathway: (R)-pantoate from 3-methyl-2-oxobutanoate
Step 1 of 2: 3-methyl-2-oxobutanoate hydroxymethyltransferase (EC 2.1.2.11). Genes: panB (G5B37_01070, A0A6G6GI56)
  (6R)-5,10-methylene-5,6,7,8-tetrahydrofolate + 3-methyl-2-oxobutanoate + H2O = 2-dehydropantoate + (6S)-5,6,7,8-tetrahydrofolate [RHEA:11824]

Sub-pathway: beta-alanine from L-aspartate
Step 1 of 1: aspartate 1-decarboxylase (EC 4.1.1.11). Genes: panD (G5B37_08355, A0A6G6GLZ1)
  L-aspartate + H(+) = beta-alanine + CO2 [RHEA:19497]

Sub-pathway: (R)-pantothenate from (R)-pantoate and beta-alanine
Step 1 of 1: pantoate--beta-alanine ligase (AMP-forming) (EC 6.3.2.1). Genes: panC (G5B37_08350, A0A6G6GPD4)
  (R)-pantoate + beta-alanine + ATP = (R)-pantothenate + AMP + diphosphate + H(+) [RHEA:10912]

Pathway: (R)-pantothenate biosynthesis (cofactor biosynthesis) in Rasiella rasia.
